2-deoxy-D-ribose 1-phosphate degradation in Deinococcus gobiensis I-0

Class: Carbohydrate degradation. Proteins placed by automatic annotation (unreviewed entries).

Sub-pathway: D-glyceraldehyde 3-phosphate and acetaldehyde from 2-deoxy-alpha-D-ribose 1-phosphate
Step 2 of 2: deoxyribose-phosphate aldolase (EC 4.1.2.4). Genes: deoC (DGo_CA1406, H8GTK5)
  2-deoxy-D-ribose 5-phosphate = D-glyceraldehyde 3-phosphate + acetaldehyde [RHEA:12821]
